EMBL GEMs Paenibacillus pini JCM 16418, a genome-scale metabolic model of Paenibacillus pini JCM 16418: subsystems with one or two reactions
The model file names no subsystems; reactions are grouped by the subsystem or pathway that their identifiers have in BiGG, VMH, KEGG or MetaCyc, so a group may be only a fragment of its pathway.

Aminosugars metabolism
1. Phosphoacetylglucosamine mutase, EC 5.4.2.3
   N-Acetyl-D-glucosamine 6-phosphate <=> N-Acetyl-D-glucosamine 1-phosphate  (cytosol)

Carbohydrate Metabolism
1. Acetolactate decarboxylase, EC 4.1.1.5
   (S)-2-Acetolactate + H+ => CO2 + R Acetoin  (cytosol)
   Genes: WP_052020086.1

Vitamins & Cofactor Biosynthesis
1. [acyl-carrier-protein] phosphodiesterase, EC 3.1.4.14
   Acyl carrier protein + H2O => Apoprotein + H+ + Pantetheine 4'-phosphate  (cytosol)
   Genes: WP_036647046.1

Nucleotides
1. Adenylate kinase (d form)
   DAMP + DATP <=> 2 DADP  (cytosol)
   Genes: WP_036652530.1
2. Sulfate adenylyltransferase, EC 2.7.7.4
   ATP + H+ + Sulfate => Adenosine 5'-phosphosulfate + Diphosphate  (cytosol)
   Genes: WP_036652554.1

Coenzymes and prosthetic groups
1. 4 amino 5 hydroxymethyl 2 methylpyrimidine synthetase
   5-amino-1-(5-phospho-D-ribosyl)imidazole + H2O => 4-Amino-5-hydroxymethyl-2-methylpyrimidine + Glycolaldehyde + 0.5 O2 + Phosphate  (cytosol)

Purine metabolism (De novo)
1. Phosphoribosylaminoimidazole carboxylase  ATP dependent
   5-amino-1-(5-phospho-D-ribosyl)imidazole + ATP + CO2 + H2O => 5-amino-1-(5-phospho-D-ribosyl)imidazole-4-carboxylate + ADP + 2 H+ + Phosphate  (cytosol)
   Genes: WP_036649457.1 and WP_052020253.1

IMP Biosynthesis
1. Phosphoribosylaminoimidazole carboxylase, EC 4.1.1.21
   5-amino-1-(5-phospho-D-ribosyl)imidazole + CO2 <=> 5-amino-1-(5-phospho-D-ribosyl)imidazole-4-carboxylate + H+  (cytosol)

Redox Metabolism
1. Aldehyde dehydrogenase  formaldehyde  NAD, EC 1.2.1.46
   Formaldehyde + H2O + NAD+ => Formate + 2 H+ + NADH  (cytosol)
   Genes: WP_036647969.1 or WP_036650858.1

Urea cycle/amino group metabolism
1. Arginase, EC 3.5.3.1
   L-Arginine + H2O => Ornithine + Urea  (cytosol)
   Genes: WP_036652702.1

Glycine, serine and threonine metabolism
1. Betaine-aldehyde dehydrogenase, EC 1.2.1.8
   Betaine aldehyde + H2O + NAD+ => Glycine betaine + 2 H+ + NADH  (cytosol)
   Genes: WP_036647969.1
2. Glycine-cleavage complex, EC 1.4.4.2
   Glycine + H+ + Lipoylprotein => CO2 + S Aminomethyldihydrolipoylprotein  (cytosol)

Aromatic Compound degradation
1. Benzoylsuccinyl-CoA thiolase
   CoA + 4 H+ + O-Succinylbenzoyl-CoA <=> Succinyl-CoA + Benzoyl-CoA  (cytosol)
2. Succinyl:benzoate CoA transferase
   4 H+ + Succinyl-CoA + Benzoate <=> Succinate + Benzoyl-CoA  (cytosol)

Other Amino Acid Metabolism
1. Choline dehydrogenase, EC 1.1.1.1
   Choline + NAD+ => Betaine aldehyde + H+ + NADH  (cytosol)
2. D amino acid oxidase, EC 1.4.3.3
   D-Alanine + H2O + O2 => Hydrogen peroxide + Ammonium + Pyruvate  (cytosol)
   Genes: WP_036650572.1

Alternate Carbon and Nitrogen source, Amines and Polyamines Metabolism
1. CHOLINE-SULFATASE-RXN, EC 3.1.6.6
   H2O + Choline sulfate => Choline + H+ + Sulfate  (cytosol)
   Genes: WP_036647604.1

Pyrimidine metabolism
1. DCMP deaminase, EC 3.5.4.12
   DCMP + H+ + H2O <=> DUMP + Ammonium  (cytosol)
   Genes: WP_036646567.1
2. Pyrimidine-nucleoside phosphorylase (cytosine), EC 2.4.2.2
   Cytosine + Alpha-D-Ribose 1-phosphate => Cytidine + Phosphate  (cytosol)
   Genes: WP_036647228.1 or WP_081765525.1

Secondary transporters
1. 2-dehydro-3-deoxy-D-gluconate transport via proton symport, reversible
   2-Dehydro-3-deoxy-D-gluconate [extracellular space] + H+ [extracellular space] <=> 2-Dehydro-3-deoxy-D-gluconate [cytosol] + H+ [cytosol]
2. D sorbitol transport in via proton symport
   H+ [extracellular space] + D-Sorbitol [extracellular space] => H+ [cytosol] + D-Sorbitol [cytosol]

UTP/CTP de novo Synthesis
1. DHORD3, EC 1.3.3.1
   (S)-Dihydroorotate + Menaquinone 6 <=> Orotate + Menaquinol 6  (cytosol)
   Genes: WP_036645600.1

Methane metabolism
1. Formate dehydrogenase, EC 1.2.1.2
   Formate + NAD+ => CO2 + NADH  (cytosol)
   Genes: (WP_036649105.1 and WP_081765417.1) or (WP_036652414.1 and WP_081765417.1)

Energy Metabolism
1. Quinon:iron(III) oxidoreductase
   2 Fe3+ [extracellular space] + Ubiquinol [cytosol] => 2 Fe2+ [extracellular space] + 2 H+ [extracellular space] + Ubiquinone [cytosol]

One carbon pool by folate
1. Glycine cleavage complex, EC 2.1.2.10
   5,6,7,8-Tetrahydrofolate + S Aminomethyldihydrolipoylprotein => 5,10-Methylenetetrahydrofolate + Ammonium + Dihydrolipolprotein  (cytosol)

Glutamate metabolism
1. Glutamine synthetase, EC 6.3.1.2
   ATP + L-Glutamate + Ammonium => ADP + L-Glutamine + H+ + Phosphate  (cytosol)
   Genes: WP_036645232.1 or WP_036653194.1
2. Glutamate dehydrogenase (NADP), EC 1.4.1.4
   L-Glutamate + H2O + NADP+ <=> 2-Oxoglutarate + H+ + NADPH + Ammonium  (cytosol)
   Genes: WP_036652250.1

Glucan Metabolism
1. Glucan hydrolysis by beta-1,4- and beta-1,3 glucosidase
   3 H2O + Beta-1,3/1,4-glucan (Barley, n=4, Glc beta1->3,4 Glc) => 4 D-Glucose  (cytosol)
   Genes: WP_036650386.1
2. Glucan hydrolysis by beta-1,4- and beta-1,3 glucosidase
   5 H2O + Beta-1,3/1,4-glucan (Barley, n=6, Glc beta1->3,4 Glc) => 6 D-Glucose  (cytosol)
   Genes: WP_036650386.1

Putative Transporters
1. 4-aminobutyrate/glutamate antiport
   4-Aminobutanoate [cytosol] + L-Glutamate [extracellular space] <=> L-Glutamate [cytosol] + 4-Aminobutanoate [extracellular space]

Glyoxylate Metabolism
1. Glycerate kinase, EC 2.7.1.31
   ATP + (R)-Glycerate => 3-Phospho-D-glycerate + ADP + H+  (cytosol)
   Genes: WP_036647836.1

Calvin cycle/Pentose phosphate pathway
1. Glyoxalase I; Ni-dependent, EC 4.4.1.5
   (R)-S-Lactoylglutathione <=> Reduced glutathione + Methylglyoxal  (cytosol)

Glutathione metabolism
1. Glutathione peridoxase, EC 1.11.1.9
   2 Reduced glutathione + Hydrogen peroxide => Oxidized glutathione + 2 H2O  (cytosol)
   Genes: WP_036648316.1 or WP_036649093.1

Tyrosine metabolism
1. 2-hydroxyhepta-2,4-diene-1,7-dioate isomerase
   2-Hydroxyhepta-2-4-dienedioate <=> 2-Oxohept-3-ene-1,7-dioate  (cytosol)
   Genes: WP_036645547.1
2. 2-oxo-hept-3-ene-1,7-dioate hydratase, EC 4.2.1.-
   H2O + 2-Oxohept-3-ene-1,7-dioate => 2,4-Dihydroxyhept-2-enedioate  (cytosol)
   Genes: WP_036647972.1

Terpenoid backbone biosynthesis
1. Hydroxymethylglutaryl-CoA lyase, EC 4.1.3.4
   Hydroxymethylglutaryl CoA => Acetoacetate + Acetyl-CoA  (cytosol)

ICIT transport
1. Isocitrate transport inout via proton symport
   H+ [extracellular space] + Isocitrate [extracellular space] <=> H+ [cytosol] + Isocitrate [cytosol]

Central Metabolism
1. Inositol 2-dehydrogenase, EC 1.1.1.18
   Myo-Inositol + NAD+ => H+ + NADH + 2-Inosose  (cytosol)
   Genes: WP_036646860.1 or WP_036652255.1 or WP_081765353.1

Fatty acid elongation
1. B-ketoacyl synthetase (palmitate, n-C16:0), EC 2.3.1.85
   Acetyl-CoA + 20 H+ + 7 Malonyl-CoA + 14 NADPH => 7 CO2 + 8 CoA + 6 H2O + Hexadecanoate (n-C16:0) + 14 NADP+  (cytosol)
   Genes: WP_036645948.1 and WP_036646158.1

Laminarine Metabolism
1. Laminaribiase
   H2O + Laminaribiose => 2 D-Glucose  (cytosol)
   Genes: WP_036650386.1

1 2 Propanediol Catabolism
1. Methylmalonate-semialdehyde dehydrogenase (propanol), EC 1.2.1.87
   CoA + NAD+ + Propanal <=> H+ + NADH + Propanoyl-CoA  (cytosol)

Wood Ljungadhl Pathway
1. 5,10-methylenetetrahydrofolate reductase (Ferredoxin) Electron bifurcating
   H+ + 5,10-Methylenetetrahydrofolate + 2 NADH + Ferredoxin (oxidized form 4:2) <=> 5-Methyltetrahydrofolate + 2 NAD+ + Ferredoxin (reduced form 4:2)  (cytosol)

Purine metabolism
1. Nucleoside diphosphate kinase  ATPIDP, EC 2.7.4.6
   ATP + IDP => ADP + ITP  (cytosol)
   Genes: WP_036650095.1

Other
1. Ammomnium proton dissociation
   H+ + Ammonia <=> Ammonium  (cytosol)
   Genes: none (spontaneous)

Biomass and maintenance functions
1. Nucleoside-triphosphatase (ATP), EC 3.6.4.9
   ATP + H2O => ADP + H+ + Phosphate  (cytosol)
   Genes: WP_036646593.1 or WP_036646842.1 or WP_081765534.1
2. ATP maintenance requirement, EC 3.6.1.15, 3.6.1.3, 3.6.1.5
   ATP + H2O => ADP + H+ + Phosphate  (cytosol)
   Genes: none (spontaneous)

Nitrite metabolism
1. NTRARz
   Nitrate + Reduced thioredoxin => H2O + Nitrite + Oxidized thioredoxin  (cytosol)
   Genes: WP_036645156.1

Photorespiration/Glyoxylate Degredation
1. Oxalate decarboxylase, EC 4.1.1.2
   H+ + Oxalate => CO2 + Formate  (cytosol)
   Genes: WP_036648673.1

Gluconeogenesis
1. Pyruvate dehydrogenase (lipoamide), EC 1.2.4.1
   H+ + Pyruvate + Lipoamide => CO2 + S-Acetyldihydrolipoamide  (cytosol)
2. Pyruvate dehydrogenase (dihydrolipoamide) reversible, EC 2.3.1.12
   CoA + S-Acetyldihydrolipoamide <=> Acetyl-CoA + Dihydrolipoamide  (cytosol)

TCA cycle
1. Pyruvate dehydrogenase (dihydrolipoamide dehydrogenase) reversible, EC 1.8.1.4
   NAD+ + Dihydrolipoamide => H+ + NADH + Lipoamide  (cytosol)
   Genes: WP_036647115.1

Propanoate metabolism
1. Propionyl-CoA carboxylase, EC 6.4.1.3
   ATP + Bicarbonate + Propanoyl-CoA => ADP + H+ + (S)-Methylmalonyl-CoA + Phosphate  (cytosol)

Respiration
1. Polyphosphate kinase
   ATP + Diphosphate => ADP + Inorganic triphosphate  (cytosol)
   Genes: WP_052020096.1 or WP_052020098.1
2. Polyphosphate kinase
   ATP + Phosphate => ADP + Diphosphate  (cytosol)
   Genes: WP_052020098.1

Vitamin B6 metabolism
1. Pyridoxine oxidase, EC 1.4.3.5
   O2 + Pyridoxine => Hydrogen peroxide + Pyridoxal  (cytosol)
   Genes: WP_036650978.1

PEP-dependent transporter
1. D-sorbitol transport via PEP:Pyr PTS
   Phosphoenolpyruvate [cytosol] + D-Sorbitol [extracellular space] => Pyruvate [cytosol] + D-Sorbitol 6-phosphate [cytosol]

Lipopolysaccharide biosynthesis
1. DTDP-4-dehydrorhamnose reductase, EC 1.1.1.133
   DTDP-L-rhamnose + NADP+ <=> DTDP-4-dehydro-6-deoxy-L-mannose + H+ + NADPH  (cytosol)
   Genes: WP_036652609.1

Cofactor and Prosthetic Group Metabolism
1. Hydrogen peroxide reductase (thioredoxin), EC 1.11.1.16
   Hydrogen peroxide + Reduced thioredoxin => 2 H2O + Oxidized thioredoxin  (cytosol)
   Genes: (WP_036645156.1 and WP_036645592.1) or (WP_036645156.1 and WP_036652697.1) or (WP_036649199.1 and WP_036651349.1)

Tryptophan metabolism
1. Tryptophan transaminase, EC 2.6.1.27
   2-Oxoglutarate + L-Tryptophan <=> L-Glutamate + Indolepyruvate  (cytosol)
   Genes: WP_036647019.1 or WP_036652804.1

Aminosugar metabolism
1. UDP-N-acetyl-D-glucosamine 2-epimerase (Hydrolysis), EC 5.1.3.7
   H2O + UDP-N-acetyl-D-glucosamine => N-Acetyl-D-mannosamine + H+ + UDP  (cytosol)
   Genes: WP_036649265.1 or WP_036652394.1

UREA CYCLE
1. Urease, EC 3.5.1.5
   2 H+ + H2O + Urea => CO2 + 2 Ammonium  (cytosol)
   Genes: (WP_036650610.1 and WP_036651921.1 and WP_036651925.1) or (WP_036650610.1 and WP_036650613.1 and WP_036650627.1 and WP_036651916.1 and WP_036651917.1 and WP_036651919.1 and WP_036651925.1)